EMBL GEMs Azotobacter chroococcum NCIMB 8003: Central Metabolism
Organism: Azotobacter chroococcum NCIMB 8003
4 reactions and 7 genes.
The model file names no subsystems; reactions are grouped by the subsystem or pathway that their identifiers have in BiGG, VMH, KEGG or MetaCyc, so a group may be only a fragment of its pathway.

1. Glycerol-3-phosphate dehydrogenase (FAD) (G3PD), EC 1.1.99.5
   FAD + Glycerol 3-phosphate => Dihydroxyacetone phosphate + FADH2  (cytosol)
   Genes: glpD or WP_039801944.1 or WP_082045502.1

2. Inositol 2-dehydrogenase (INS2D), EC 1.1.1.18
   Myo-Inositol + NAD+ => H+ + NADH + 2-Inosose  (cytosol)
   Genes: WP_039804864.1

3. 3-oxoacid CoA-transferase (Succinyl-CoA: acetoacetate) (OCOAT1), EC 2.8.3.5
   Acetoacetate + Succinyl-CoA => Acetoacetyl-CoA + Succinate  (cytosol)
   Genes: WP_039805018.1 or WP_039805020.1 or (WP_039805018.1 and WP_039805020.1)

4. Pyruvate,phosphate dikinase. (PPDK), EC 2.7.9.1
   ATP + Phosphate + Pyruvate => AMP + H+ + Phosphoenolpyruvate + Diphosphate  (cytosol)
   Genes: WP_039804271.1

Genes: glpD, WP_039801944.1, WP_082045502.1, WP_039804864.1, WP_039805018.1, WP_039805020.1, WP_039804271.1